Organism: Kribbella albertanoniae. Proteins placed by automatic annotation (unreviewed entries).

Sub-pathway: 2-dehydro-3-deoxy-D-gluconate from pectin
Step 4 of 5: 5-dehydro-4-deoxy-D-glucuronate isomerase (EC 5.3.1.17). Genes: kduI (E1261_15140, A0A4R4Q430)
  5-dehydro-4-deoxy-D-glucuronate = 3-deoxy-D-glycero-2,5-hexodiulosonate [RHEA:23896]

Pathway: pectin degradation (glycan metabolism) in Kribbella albertanoniae.
